phaeogem Chrysoparadoxa australica: ethanolamine utilization
Organism: Chrysoparadoxa australica
3 reactions and 35 genes.

reaction | equation | compartment | EC | gene rule | PMID
ATP:acetate phosphotransferase | ATP + acetate <=> ADP + acetyl phosphate | cytosol | - | (C_australica_Contig_3010_2_1 and C_australica_Contig_5778_1_1) or (C_australica_Contig_183_17_1) | -
Acetyl-CoA:orthophosphate acetyltransferase | phosphate + acetyl-CoA <=> acetyl phosphate + coenzyme A | cytosol | - | (C_australica_Contig_601_5_4) or (C_australica_Contig_165_7_13) or (C_australica_Contig_21397_1_1) or (C_australica_Contig_10396_1_1) | -
Ethanol:NAD+ oxidoreductase | ethanol + NAD+ <=> acetaldehyde + NADH + H+ | cytosol | - | (C_australica_Contig_12563_1_1 and C_australica_Contig_18545_1_1) or (C_australica_Contig_1426_1_6) or (C_australica_Contig_935_1_1) or (C_australica_Contig_10840_1_1) or (C_australica_Contig_921_1_10) or (C_australica_Contig_1077_3_1) or (C_australica_Contig_173_22_1) or (C_australica_Contig_2773_2_1) or (C_australica_Contig_25_28_1) or (C_australica_Contig_10840_1_1 and C_australica_Contig_12563_1_1 and C_australica_Contig_18545_1_1) or (C_australica_Contig_5434_2_1 and C_australica_Contig_62_12_1) or (C_australica_Contig_18545_1_1) or (C_australica_Contig_6396_1_1 and C_australica_Contig_21752_1_1) or (C_australica_Contig_18300_1_1) or (C_australica_Contig_10829_1_1 and C_australica_Contig_21303_1_1 and C_australica_Contig_19427_1_1) or (C_australica_Contig_319_4_1) or (C_australica_Contig_451_3_1) or (C_australica_Contig_1738_1_1) or (C_australica_Contig_2737_2_1) or (C_australica_Contig_12563_1_1) or (C_australica_Contig_4966_1_1) or (C_australica_Contig_7636_1_1) or (C_australica_Contig_4966_1_1 and C_australica_Contig_5468_1_1 and C_australica_Contig_2773_2_1 and C_australica_Contig_2737_2_1 and C_australica_Contig_5054_2_1) or (C_australica_Contig_1628_4_1) or (C_australica_Contig_3836_2_1) | -

Genes: C_australica_Contig_3010_2_1, C_australica_Contig_5778_1_1, C_australica_Contig_183_17_1, C_australica_Contig_12563_1_1, C_australica_Contig_18545_1_1, C_australica_Contig_1426_1_6, C_australica_Contig_935_1_1, C_australica_Contig_10840_1_1, C_australica_Contig_921_1_10, C_australica_Contig_1077_3_1, C_australica_Contig_173_22_1, C_australica_Contig_2773_2_1, C_australica_Contig_25_28_1, C_australica_Contig_5434_2_1, C_australica_Contig_62_12_1, C_australica_Contig_6396_1_1, C_australica_Contig_21752_1_1, C_australica_Contig_18300_1_1, C_australica_Contig_10829_1_1, C_australica_Contig_21303_1_1, C_australica_Contig_19427_1_1, C_australica_Contig_319_4_1, C_australica_Contig_451_3_1, C_australica_Contig_1738_1_1, C_australica_Contig_2737_2_1, C_australica_Contig_4966_1_1, C_australica_Contig_7636_1_1, C_australica_Contig_5468_1_1, C_australica_Contig_5054_2_1, C_australica_Contig_1628_4_1, C_australica_Contig_3836_2_1, C_australica_Contig_601_5_4, C_australica_Contig_165_7_13, C_australica_Contig_21397_1_1, C_australica_Contig_10396_1_1